Pathway: Homologous recombination - Planococcus glaciei
KEGG pathway pgq03440
Organism: Planococcus glaciei (Prokaryotes > Bacteria > Bacilli > Planococcus)
The steps and any description are KEGG's general ones. This genome's genes are matched to them by orthology.
Class: Genetic Information Processing > Replication and repair

Genes:
  ssb (FK545_03135): single-stranded DNA-binding protein [K03111]
  recA (FK545_19870): recombinase RecA [K03553]
  polA (FK545_14985): DNA polymerase I [K02335; EC 2.7.7.7]
  dnaN (FK545_07315): DNA polymerase III subunit beta [K02338; EC 2.7.7.7]
  dnaX (FK545_07425): DNA polymerase III subunit gamma/tau [K02343; EC 2.7.7.7]
  holB (FK545_07480): DNA polymerase III subunit delta' [K02341; EC 2.7.7.7]
  FK545_10830: 3'-5' exonuclease [K02342; EC 2.7.7.7]
  priA (FK545_00395): primosomal protein N' [K04066; EC 5.6.2.4]
